# map04900 - Schizosaccharomyces osmophilus (fission yeast)
KEGG pathway som04900
Organism: Schizosaccharomyces osmophilus (fission yeast) (Eukaryotes > Fungi > Ascomycetes > Schizosaccharomycetes)
Genes are placed on KEGG's reference pathway by orthology. The organism may not use every step.
Only part of this genome's gene assignments is listed here.

## Genes
* mgl1 (SOMG_04322): acylglycerol lipase [K01054; EC 3.1.1.23]
* fol2 (SOMG_00365): GTP cyclohydrolase IA [K01495; EC 3.5.4.16]
* gsk31 (SOMG_01265): glycogen synthase kinase 3 beta [K03083; EC 2.7.11.26]
* gsk3 (SOMG_01732): glycogen synthase kinase 3 beta [K03083; EC 2.7.11.26]
* sks2 (SOMG_01376): heat shock protein, Hsp70 family, ribosome associated Sks2 [K03283]
* ssa1 (SOMG_02777): Hsp70 family heat shock protein Ssa1 [K03283]
* ssa2 (SOMG_04935): Hsp70 family heat shock protein Ssa2 [K03283]
* hsp90 (SOMG_04605): Hsp90 chaperone [K04079]
* spk1 (SOMG_00252): mitogen-activated protein kinase 1/3 [K04371; EC 2.7.11.24]
* git5 (SOMG_00915): guanine nucleotide-binding protein G(I)/G(S)/G(T) subunit beta-1 [K04536]
* gpa2 (SOMG_03699): guanine nucleotide-binding protein G(i) subunit alpha [K04630]
* clr6 (SOMG_01482): histone deacetylase 1/2 [K06067; EC 3.5.1.98]
* tor1 (SOMG_01073): TORC2 serine/threonine protein kinase Tor1 [K07203; EC 2.7.11.1]
* tor2 (SOMG_01455): TORC1 serine/threonine protein kinase Tor2 [K07203; EC 2.7.11.1]
* nda3 (SOMG_00505): tubulin beta [K07375]
* med14 (SOMG_01621): mediator of RNA polymerase II transcription subunit 14 [K15156]
